Organism: Populus trichocarpa
Source: MapMan bin assignment (PLAZA 5.0)

Invertase activities (20):
LOC7471089, LOC7491632, LOC7453628, LOC7465231, LOC7467415, LOC7458168, LOC7465525, LOC7491930, LOC7493972, LOC18104437, LOC7462253, LOC7490908, LOC7457407, LOC112327625, LOC18109467, LOC7463973, LOC7462252, LOC18097967, LOC7467570, LOC7476741

Synthase (7):
- LOC18100284 (sucrose synthase)
- LOC7487419 (sucrose synthase 6)
- LOC7478850 (sucrose synthase 2)
- LOC7454032 (sucrose synthase 7)
- LOC18105619 (sucrose synthase 7)
- LOC7461280 (sucrose synthase 5)
- LOC7490531 (sucrose synthase)

Hexokinase (6):
LOC7461567, LOC7465544, LOC7470585, LOC7478513, LOC7482338, LOC7493962

Fructose kinase (7):
- LOC7491751 (probable fructokinase-4)
- LOC7482157 (probable fructokinase-7)
- LOC18099373 (probable fructokinase-6, chloroplastic)
- LOC18106908 (probable fructokinase-4)
- LOC7493548 (probable fructokinase-6, chloroplastic)
- LOC18108366 (probable fructokinase-5)
- LOC7454461 (probable fructokinase-7)

MapMan bin: Carbohydrate metabolism > sucrose metabolism > degradation
Identifier: 3.1.4
Parent bin: Carbohydrate metabolism > sucrose metabolism
Child terms with annotated genes: Carbohydrate metabolism > sucrose metabolism > degradation > invertase activities (20); Carbohydrate metabolism > sucrose metabolism > degradation > sucrose synthase (7); Carbohydrate metabolism > sucrose metabolism > degradation > hexokinase (6); Carbohydrate metabolism > sucrose metabolism > degradation > fructose kinase (7)
